Pathway: Homologous recombination - Methanoculleus receptaculi
KEGG pathway mrc03440
Organism: Methanoculleus receptaculi (Prokaryotes > Archaea > Methanobacteriota > Methanoculleus)
Projected from a reference pathway through KEGG orthologs, so not all of it need apply to this organism.
Class: Genetic Information Processing > Replication and repair

Homologous recombination (HR) is essential for the accurate repair of DNA double-strand breaks (DSBs), potentially lethal lesions. HR takes place in the late S-G2 phase of the cell cycle and involves the generation of a single-stranded region of DNA, followed by strand invasion, formation of a Holliday junction, DNA synthesis using the intact strand as a template, branch migration and resolution. It is investigated that RecA/Rad51 family proteins play a central role. The breast cancer susceptibility protein Brca2 and the RecQ helicase BLM (Bloom syndrome mutated) are tumor suppressors that maintain genome integrity, at least in part, through HR.

## Genes
- R6Y96_05055: DHH family phosphoesterase [K07462; EC 3.1.-.-]
- ruvA (R6Y96_05305): Holliday junction branch migration protein RuvA [K03550]
- ruvB (R6Y96_05300): Holliday junction branch migration DNA helicase RuvB [K03551; EC 5.6.2.4]
- ruvC (R6Y96_05310): crossover junction endodeoxyribonuclease RuvC [K01159; EC 3.1.21.10]
- R6Y96_01685: ATP-binding protein [K03655; EC 5.6.2.4]
